# Carotenoid biosynthesis - Methanofollis formosanus
KEGG pathway mfk00906
Organism: Methanofollis formosanus (Prokaryotes > Archaea > Methanobacteriota > Methanofollis)
Projected from a reference pathway through KEGG orthologs, so not all of it need apply to this organism.
Only part of this genome's gene assignments is listed here.
Class: Metabolism > Metabolism of terpenoids and polyketides

Bacterioruberin biosynthesis, archaea, lycopene => bacterioruberin (module M01041, complete in this genome)
1) Lycopene => Dihydroisopentenyldehydrorhodopin. Dimethylallyl diphosphate + Lycopene + H2O <=> Dihydroisopentenyldehydrorhodopin + Diphosphate (R12285, EC 2.5.1.150). Catalysed by lycopene elongase/hydratase (dihydrobisanhydrobacterioruberin-forming): E2N92_05465.
2) Dihydroisopentenyldehydrorhodopin => Isopentenyldehydrorhodopin. Dihydroisopentenyldehydrorhodopin + Acceptor <=> Isopentenyldehydrorhodopin + Reduced acceptor (R12708, EC 1.3.99.37). Catalysed by 1-hydroxy-2-isopentenylcarotenoid 3,4-desaturase: crtI (E2N92_05475).
3) Isopentenyldehydrorhodopin => Dihydrobisanhydrobacterioruberin. Dimethylallyl diphosphate + Isopentenyldehydrorhodopin + H2O <=> Dihydrobisanhydrobacterioruberin + Diphosphate (R12286, EC 2.5.1.150). Catalysed by lycopene elongase/hydratase (dihydrobisanhydrobacterioruberin-forming): E2N92_05465.
4) Dihydrobisanhydrobacterioruberin => Bisanhydrobacterioruberin. Dihydrobisanhydrobacterioruberin + Acceptor <=> Bisanhydrobacterioruberin + Reduced acceptor (R12709, EC 1.3.99.37). Catalysed by 1-hydroxy-2-isopentenylcarotenoid 3,4-desaturase: crtI.
5) Bisanhydrobacterioruberin => Monoanhydrobacterioruberin. Monoanhydrobacterioruberin <=> Bisanhydrobacterioruberin + H2O (R12712, EC 4.2.1.161). Catalysed by bisanhydrobacterioruberin hydratase: E2N92_05460.
6) Monoanhydrobacterioruberin => Bacterioruberin. Bacterioruberin <=> Monoanhydrobacterioruberin + H2O (R12711, EC 4.2.1.161). Catalysed by bisanhydrobacterioruberin hydratase: E2N92_05460.

Further reactions
Geranylgeranyl diphosphate => Prephytoene diphosphate. 2 Geranylgeranyl diphosphate <=> Diphosphate + Prephytoene diphosphate (R02065, EC 2.5.1.32). Catalysed by 15-cis-phytoene synthase: E2N92_05470.
Prephytoene diphosphate => 15-cis-Phytoene. Prephytoene diphosphate <=> Diphosphate + 15-cis-Phytoene (R04218, EC 2.5.1.32). Catalysed by 15-cis-phytoene synthase: E2N92_05470.
Prephytoene diphosphate => 15-cis-Phytoene. Prephytoene diphosphate <=> all-trans-Phytoene + Diphosphate (R07270, EC 2.5.1.32). Catalysed by 15-cis-phytoene synthase: E2N92_05470.

Modules complete in this genome
Bacterioruberin biosynthesis, archaea, lycopene => bacterioruberin (M01041)
